A KEGG organism pathway
Organism: Nocardioides mesophilus (Prokaryotes > Bacteria > Actinomycetota > Nocardioides)
Projected from a reference pathway through KEGG orthologs, so not all of it need apply to this organism.

Reaction sequence 1:
1) L-Aspartate => Iminoaspartate. L-Aspartate + Oxygen <=> Iminoaspartate + Hydrogen peroxide (R00481, EC 1.4.3.16). Catalysed by L-aspartate oxidase: H9L09_11255.
2) Iminoaspartate => Quinolinate. Quinolinate + 2 H2O + Orthophosphate <=> Iminoaspartate + Glycerone phosphate (R04292, EC 2.5.1.72). Catalysed by quinolinate synthase: nadA (H9L09_01510).
3) Quinolinate => Nicotinate D-ribonucleotide. Nicotinate D-ribonucleotide + Diphosphate + CO2 <=> Quinolinate + 5-Phospho-alpha-D-ribose 1-diphosphate (R03348, EC 2.4.2.19). Catalysed by nicotinate-nucleotide pyrophosphorylase (carboxylating): H9L09_11260.
4) Nicotinate D-ribonucleotide <=> Deamino-NAD+. ATP + Nicotinate D-ribonucleotide <=> Diphosphate + Deamino-NAD+ (R03005, EC 2.7.7.18). Catalysed by nicotinate-nucleotide adenylyltransferase: H9L09_02630.
5) Deamino-NAD+ => NAD+. ATP + Deamino-NAD+ + L-Glutamine + H2O <=> AMP + Diphosphate + NAD+ + L-Glutamate (R00257, EC 6.3.5.1). Catalysed by NAD+ synthase (glutamine-hydrolysing): H9L09_01875.

Further reactions:
Maleamate => Maleic acid. Maleic acid + Ammonia <=> Maleamate + H2O (R03540, EC 3.5.1.107). Catalysed by maleamate amidohydrolase: H9L09_11040.
Maleic acid <=> Fumarate (R01087, EC 5.2.1.1). Catalysed by maleate isomerase: H9L09_03710.
2,6-Dihydroxypyridine => 2,3,6-Trihydroxypyridine. 2,6-Dihydroxypyridine + Oxygen + NADH + H+ <=> 2,3,6-Trihydroxypyridine + NAD+ + H2O (R04130, EC 1.14.13.10). Catalysed by 2,6-dihydroxypyridine 3-monooxygenase: H9L09_09790.
Succinate semialdehyde => Succinate. Succinate semialdehyde + NAD+ + H2O <=> Succinate + NADH + H+ (R00713, EC 1.2.1.16). Catalysed by succinate-semialdehyde dehydrogenase / glutarate-semialdehyde dehydrogenase: H9L09_11955, H9L09_12835, H9L09_15355, H9L09_18070.
Succinate semialdehyde => Succinate. Succinate semialdehyde + NADP+ + H2O <=> Succinate + NADPH + H+ (R00714, EC 1.2.1.16, 1.2.1.79). Catalysed by succinate-semialdehyde dehydrogenase / glutarate-semialdehyde dehydrogenase: H9L09_11955, H9L09_12835, H9L09_15355, H9L09_18070.
Nicotinate D-ribonucleotide <=> Nicotinate. Nicotinate D-ribonucleotide + Diphosphate + ADP + Orthophosphate <=> Nicotinate + 5-Phospho-alpha-D-ribose 1-diphosphate + ATP + H2O + H+ (R01724, EC 6.3.4.21). Catalysed by nicotinate phosphoribosyltransferase: H9L09_03425.
Nicotinate D-ribonucleotide => Nicotinate D-ribonucleoside. Nicotinate D-ribonucleotide + H2O <=> Nicotinate D-ribonucleoside + Orthophosphate (R03346, EC 3.1.3.5). Catalysed by 5'-nucleotidase: H9L09_08590, H9L09_17400; 5'-nucleotidase: H9L09_18350.
Nicotinate D-ribonucleoside <=> Nicotinate. Nicotinate D-ribonucleoside + Orthophosphate <=> Nicotinate + alpha-D-Ribose 1-phosphate + H+ (R02295, EC 2.4.2.1). Catalysed by purine-nucleoside phosphorylase: H9L09_04505; purine-nucleoside phosphorylase: deoD (H9L09_14600).
Deamino-NAD+ => Nicotinate D-ribonucleotide. Deamino-NAD+ + H2O <=> AMP + Nicotinate D-ribonucleotide (R03004, EC 3.6.1.22). Catalysed by NAD+ diphosphatase: nudC (H9L09_14605).
Nicotinamide => Nicotinate. Nicotinamide + H2O <=> Nicotinate + Ammonia (R01268, EC 3.5.1.19). Catalysed by nicotinamidase/pyrazinamidase: H9L09_03435.
NAD+ => Nicotinamide D-ribonucleotide. NAD+ + H2O <=> AMP + Nicotinamide D-ribonucleotide (R00103, EC 3.6.1.22). Catalysed by NAD+ diphosphatase: nudC.
Nicotinamide D-ribonucleotide <=> NAD+. ATP + Nicotinamide D-ribonucleotide <=> Diphosphate + NAD+ (R00137, EC 2.7.7.18). Catalysed by nicotinate-nucleotide adenylyltransferase: H9L09_02630.
NAD+ => NADP+. ATP + NAD+ <=> ADP + NADP+ (R00104, EC 2.7.1.23). Catalysed by NAD+ kinase: H9L09_19565.
NAD+ => Nicotinamide. NAD+ + Histone N6-acetyl-L-lysine + H2O <=> Nicotinamide + Histone-L-lysine + O-Acetyl-ADP-ribose + H+ (R10633, EC 2.3.1.286). Catalysed by NAD-dependent protein deacetylase/lipoamidase: H9L09_05755.
NAD+ => Nicotinamide. NAD+ + Protein N6-acetyl-L-lysine + H2O <=> Nicotinamide + Protein lysine + O-Acetyl-ADP-ribose + H+ (R10634, EC 2.3.1.286). Catalysed by NAD-dependent protein deacetylase/lipoamidase: H9L09_05755.
NAD+ <=> NADP+. NADPH + NAD+ + H+ <=> NADP+ + NADH + H+ (R13176, EC 7.1.1.1). Catalysed by proton-translocating NAD(P)+ transhydrogenase subunit alpha: H9L09_10045, H9L09_10050; proton-translocating NAD(P)+ transhydrogenase subunit beta: H9L09_10055.
Nicotinamide D-ribonucleotide => Nicotinate D-ribonucleotide. Nicotinamide D-ribonucleotide + H2O <=> Nicotinate D-ribonucleotide + Ammonia (R02322, EC 3.5.1.42). Catalysed by nicotinamide-nucleotide amidase: H9L09_17405.
Nicotinamide D-ribonucleotide => Nicotinamide-beta-riboside. Nicotinamide D-ribonucleotide + H2O <=> Nicotinamide-beta-riboside + Orthophosphate (R02323, EC 3.1.3.5). Catalysed by 5'-nucleotidase: H9L09_08590, H9L09_17400; 5'-nucleotidase: H9L09_18350.
Nicotinamide-beta-riboside <=> Nicotinamide. Nicotinamide-beta-riboside + Orthophosphate <=> Nicotinamide + alpha-D-Ribose 1-phosphate (R02294, EC 2.4.2.1). Catalysed by purine-nucleoside phosphorylase: H9L09_04505; purine-nucleoside phosphorylase: deoD.

This pathway is Nicotinate and nicotinamide metabolism - Nocardioides mesophilus.
KEGG pathway nmes00760
Class: Metabolism > Metabolism of cofactors and vitamins

Modules complete in this genome:
NAD biosynthesis, aspartate => quinolinate => NAD (M00115)
